L-threonine biosynthesis in Streptomyces paromomycinus

Class: Amino-acid biosynthesis. Proteins placed by automatic annotation (unreviewed entries).

Sub-pathway: L-threonine from L-aspartate
Step 1 of 5: aspartate kinase (EC 2.7.2.4). Genes: GKJPGBOP_03806 (A0A401W461), lysC (GKJPGBOP_05761, A0A401W9J9)
  L-aspartate + ATP = 4-phospho-L-aspartate + ADP [RHEA:23776]
Step 2 of 5: aspartate-semialdehyde dehydrogenase (EC 1.2.1.11). Genes: asd_1 (GKJPGBOP_03805, A0A401W483), asd_2 (GKJPGBOP_05518, A0A401W8Z5)
  L-aspartate 4-semialdehyde + phosphate + NADP(+) = 4-phospho-L-aspartate + NADPH + H(+) [RHEA:24284]
Step 3 of 5: homoserine dehydrogenase (EC 1.1.1.3). Genes: GKJPGBOP_02683 (A0A401W0Z9)
  L-homoserine + NAD(+) = L-aspartate 4-semialdehyde + NADH + H(+) [RHEA:15757]
  L-homoserine + NADP(+) = L-aspartate 4-semialdehyde + NADPH + H(+) [RHEA:15761]
Step 4 of 5: homoserine kinase (EC 2.7.1.39). Genes: thrB (GKJPGBOP_02681, A0A401W133)
  L-homoserine + ATP = O-phospho-L-homoserine + ADP + H(+) [RHEA:13985]
Step 5 of 5: threonine synthase (EC 4.2.3.1). Genes: GKJPGBOP_02682 (A0A401W118)
  O-phospho-L-homoserine + H2O = L-threonine + phosphate [RHEA:10840]
